Coenzyme A biosynthesis in Vibrio aerogenes CECT 7868

Class: Cofactor biosynthesis. Proteins placed by automatic annotation (unreviewed entries).

Sub-pathway: CoA from (R)-pantothenate
Step 1 of 5: pantothenate kinase (EC 2.7.1.33). Genes: coaA (VA7868_01958, A0A1M5YTB6)
  (R)-pantothenate + ATP = (R)-4'-phosphopantothenate + ADP + H(+) [RHEA:16373]
Step 3 of 5: phosphopantothenoylcysteine decarboxylase (EC 4.1.1.36); phosphopantothenate--cysteine ligase (CTP) (EC 6.3.2.5). Genes: coaBC (VA7868_02605, A0A1M5ZDX9)
  N-[(R)-4-phosphopantothenoyl]-L-cysteine + H(+) = (R)-4'-phosphopantetheine + CO2 [RHEA:16793]
  (R)-4'-phosphopantothenate + L-cysteine + CTP = N-[(R)-4-phosphopantothenoyl]-L-cysteine + CMP + diphosphate + H(+) [RHEA:19397]
Step 4 of 5: pantetheine-phosphate adenylyltransferase (EC 2.7.7.3). Genes: coaD (VA7868_02598, A0A1M5ZDL1)
  (R)-4'-phosphopantetheine + ATP + H(+) = 3'-dephospho-CoA + diphosphate [RHEA:19801]
Step 5 of 5: dephospho-CoA kinase (EC 2.7.1.24). Genes: coaE (VA7868_01707, A0A1M5YGC5)
  3'-dephospho-CoA + ATP = ADP + CoA + H(+) [RHEA:18245]
